Pyruvate fermentation in Salmonella enterica subsp. enterica serovar Typhi

Class: Fermentation. Proteins placed by automatic annotation (unreviewed entries).

Sub-pathway: formate from pyruvate
Step 1 of 1: formate C-acetyltransferase (EC 2.3.1.54). Genes: pflB (t1961, Q8XGV7), tdcE (t3161, Q8Z3K6)
  formate + acetyl-CoA = pyruvate + CoA [RHEA:11844]
